Organism: Flavobacterium weaverense. Proteins placed by automatic annotation (unreviewed entries).

Sub-pathway: dUMP from dCTP (dUTP route)
Step 2 of 2: dUTP diphosphatase (EC 3.6.1.23). Genes: dut (BC961_1047, A0A3L9ZVV6)
  dUTP + H2O = dUMP + diphosphate + H(+) [RHEA:10248]

Pathway: dUMP biosynthesis (pyrimidine metabolism) in Flavobacterium weaverense.
